Polypeptide chain elongation in Trichococcus pasteurii

Class: Protein biosynthesis. Proteins placed by automatic annotation (unreviewed entries).

Other members. Genes: efp (TPAS_57, A0A1W1IBF6)
